RNA biosynthesis > RNA polymerase II-dependent transcription > transcription elongation > regulatory protein (MINIYO)
Beta vulgaris, MapMan bin assignment (PLAZA 5.0)

Identifier: 15.3.5.5
Parent bin: RNA biosynthesis > RNA polymerase II-dependent transcription > transcription elongation

Genes assigned to this bin (1):
- EL10Ac9g21318
